EMBL GEMs Nitrospirillum amazonense CBAmc CBAmC: Nucleotides
Organism: Nitrospirillum amazonense CBAmc CBAmC
4 reactions and 3 genes.
The model file names no subsystems; reactions are grouped by the subsystem or pathway that their identifiers have in BiGG, VMH, KEGG or MetaCyc, so a group may be only a fragment of its pathway.

1. Adenylate kinase (d form) (ADKd)
   DAMP + DATP ⇌ 2 DADP  (cytosol)
   Genes: WP_004273658.1

2. Adenylate kinase (CPK1)
   CMP + CTP ⇌ 2 CDP  (cytosol)
   Genes: WP_004273658.1

3. Adenylate kinase (CYTK2_1)
   CTP + DCMP ⇌ CDP + DCDP  (cytosol)
   Genes: WP_004273658.1

4. Sulfate adenylyltransferase (SADT), EC 2.7.7.4
   ATP + H+ + Sulfate → Adenosine 5'-phosphosulfate + Diphosphate  (cytosol)
   Genes: WP_040849570.1 and WP_088874063.1

Genes: WP_004273658.1, WP_040849570.1, WP_088874063.1